Organism: Ralstonia pseudosolanacearum GMI1000, genome GCF_000009125.1 (Betaproteobacteria); 2 of 3 orthologous groups of one pathway present.

- LipA, Lipoate synthase (COG0320; EC 2.8.1.8): RS_RS01585 (WP_011000286.1, 333 aa)
- LipB, Lipoate-protein ligase B (COG0321; EC 2.3.1.181): RS_RS01590 (WP_011000287.1, 229 aa)
Not found in this genome: LplA (COG0095)

Pathway or system: Lipoate biosynthesis.
